Organism: Arabidopsis thaliana
Source: MapMan bin assignment (MapMan store resource 532)

Genes assigned to this bin (1):
- AT2G39630 (Nucleotide-diphospho-sugar transferases superfamily protein)

MapMan bin: Protein modification > glycosylation > N-linked glycosylation > dolichol-phosphate-glucose synthase (ALG5)
Identifier: 18.1.1.3
Parent bin: Protein modification > glycosylation > N-linked glycosylation
